Gut microbiome atlas model msp_1116: Pantothenate and CoA biosynthesis
Organism: unclassified Sutterella (metagenomic species pangenome msp_1116)
6 reactions.
The model file names no subsystems; reactions are grouped by the subsystem or pathway that their identifiers have in BiGG, VMH, KEGG or MetaCyc, so a group may be only a fragment of its pathway.

- ATP + Pantetheine → ADP + Phosphopantetheine in the cytosol. ATP:pantothenate 4'-phosphotransferase (EC 2.7.1.33, 2.7.1.34), no gene assigned.
- ATP + Phosphopantetheine ⇌ PPi + Dephospho-CoA in the cytosol. ATP:pantetheine-4'-phosphate adenylyltransferase (EC 2.7.7.3), no gene assigned.
- ATP + Dephospho-CoA → ADP + CoA in the cytosol. ATP:dephospho-CoA 3'-phosphotransferase (EC 2.7.1.24), no gene assigned.
- ATP + N-Pantothenoylcysteine ⇌ ADP + (R)-4'-Phosphopantothenoyl-L-cysteine in the cytosol. ATP:pantothenate 4'-phosphotransferase (EC 2.7.1.33), no gene assigned.
- H+ + (R)-4'-Phosphopantothenoyl-L-cysteine → CO2 + Phosphopantetheine in the cytosol. N-[(R)-4'-Phosphopantothenoyl]-L-cysteine carboxy-lyase (EC 4.1.1.36), no gene assigned.
- ATP + PAN → ADP + 4-phosphopantothenate in the cytosol. ATP:pantothenate 4'-phosphotransferase (EC 2.7.1.33), no gene assigned.